L-histidine biosynthesis in Maritalea myrionectae

Class: Amino-acid biosynthesis. Proteins placed by automatic annotation (unreviewed entries).

Sub-pathway: L-histidine from 5-phospho-alpha-D-ribose 1-diphosphate
Step 1 of 9: ATP phosphoribosyltransferase (EC 2.4.2.17). Genes: MXMO3_02815 (A0A2R4MHH7)
  1-(5-phospho-beta-D-ribosyl)-ATP + diphosphate = 5-phospho-alpha-D-ribose 1-diphosphate + ATP [RHEA:18473]
Step 2 of 9: phosphoribosyl-ATP diphosphatase (EC 3.6.1.31). Genes: hisE (MXMO3_00268, A0A2R4MAC4)
  1-(5-phospho-beta-D-ribosyl)-ATP + H2O = 1-(5-phospho-beta-D-ribosyl)-5'-AMP + diphosphate + H(+) [RHEA:22828]
Step 3 of 9: phosphoribosyl-AMP cyclohydrolase (EC 3.5.4.19); phosphoribosyl-ATP diphosphatase (EC 3.6.1.31). Genes: hisI (MXMO3_01638, A0A2R4MDQ1)
  1-(5-phospho-beta-D-ribosyl)-5'-AMP + H2O = 1-(5-phospho-beta-D-ribosyl)-5-[(5-phospho-beta-D-ribosylamino)methylideneamino]imidazole-4-carboxamide [RHEA:20049]
  1-(5-phospho-beta-D-ribosyl)-ATP + H2O = 1-(5-phospho-beta-D-ribosyl)-5'-AMP + diphosphate + H(+) [RHEA:22828]
Step 4 of 9: 1-(5-phosphoribosyl)-5-[(5-phosphoribosylamino)methylideneamino]imidazole-4-carboxamide isomerase (EC 5.3.1.16). Genes: hisA (MXMO3_00271, A0A2R4MAC1)
  1-(5-phospho-beta-D-ribosyl)-5-[(5-phospho-beta-D-ribosylamino)methylideneamino]imidazole-4-carboxamide = 5-[(5-phospho-1-deoxy-D-ribulos-1-ylimino)methylamino]-1-(5-phospho-beta-D-ribosyl)imidazole-4-carboxamide [RHEA:15469]
Step 5 of 9: imidazole glycerol-phosphate synthase (EC 4.3.2.10). Genes: hisF (MXMO3_00269, A0A2R4M9U4)
  5-[(5-phospho-1-deoxy-D-ribulos-1-ylimino)methylamino]-1-(5-phospho-beta-D-ribosyl)imidazole-4-carboxamide + L-glutamine = D-erythro-1-(imidazol-4-yl)glycerol 3-phosphate + 5-amino-1-(5-phospho-beta-D-ribosyl)imidazole-4-carboxamide + L-glutamate + H(+) [RHEA:24793]
Step 5 of 9: imidazole glycerol-phosphate synthase (EC 4.3.2.10); glutaminase (EC 3.5.1.2). Genes: hisH (MXMO3_00272, A0A2R4M9X4)
  5-[(5-phospho-1-deoxy-D-ribulos-1-ylimino)methylamino]-1-(5-phospho-beta-D-ribosyl)imidazole-4-carboxamide + L-glutamine = D-erythro-1-(imidazol-4-yl)glycerol 3-phosphate + 5-amino-1-(5-phospho-beta-D-ribosyl)imidazole-4-carboxamide + L-glutamate + H(+) [RHEA:24793]
  L-glutamine + H2O = L-glutamate + NH4(+) [RHEA:15889]
Step 6 of 9: imidazoleglycerol-phosphate dehydratase (EC 4.2.1.19). Genes: hisB (MXMO3_00274, A0A2R4M9Y4)
  D-erythro-1-(imidazol-4-yl)glycerol 3-phosphate = 3-(imidazol-4-yl)-2-oxopropyl phosphate + H2O [RHEA:11040]
Step 7 of 9: histidinol-phosphate transaminase (EC 2.6.1.9). Genes: hisC (MXMO3_00503, A0A2R4MB09)
  L-histidinol phosphate + 2-oxoglutarate = 3-(imidazol-4-yl)-2-oxopropyl phosphate + L-glutamate [RHEA:23744]
Step 8 of 9: histidinol-phosphatase (EC 3.1.3.15). Genes: MXMO3_00721 (A0A2R4MBC7)
  L-histidinol phosphate + H2O = L-histidinol + phosphate [RHEA:14465]
Step 9 of 9: histidinol dehydrogenase (EC 1.1.1.23). Genes: hisD (MXMO3_02894, A0A2R4MHK3)
  L-histidinol + 2 NAD(+) + H2O = L-histidine + 2 NADH + 3 H(+) [RHEA:20641]
